Organism: Cryptosporangium phraense. Proteins placed by automatic annotation (unreviewed entries).

Sub-pathway: sulfite from sulfate
Step 2 of 3: adenylyl-sulfate kinase (EC 2.7.1.25). Genes: cysC (FL583_29260, A0A545AJT3)
  adenosine 5'-phosphosulfate + ATP = 3'-phosphoadenylyl sulfate + ADP + H(+) [RHEA:24152]

Pathway: hydrogen sulfide biosynthesis (sulfur metabolism) in Cryptosporangium phraense.
